Organism: Tepidicaulis marinus. Proteins placed by automatic annotation (unreviewed entries).

Member: tRNA (guanine(46)-N(7))-methyltransferase (EC 2.1.1.33). Genes: trmB (M2A_0308, A0A081B6Z1)
  guanosine(46) in tRNA + S-adenosyl-L-methionine = N(7)-methylguanosine(46) in tRNA + S-adenosyl-L-homocysteine [RHEA:42708]

Pathway: N(7)-methylguanine-tRNA biosynthesis (trna modification) in Tepidicaulis marinus.
